Glyoxylate cycle in Reyranella soli

Class: Carbohydrate metabolism. Proteins placed by automatic annotation (unreviewed entries).

Sub-pathway: (S)-malate from isocitrate
Step 2 of 2: malate synthase (EC 2.3.3.9). Genes: RSO01_39250 (A0A512NCT3)
  glyoxylate + acetyl-CoA + H2O = (S)-malate + CoA + H(+) [RHEA:18181]
